Folate Metabolism in Tepidicaulis marinus MA2
Subsystem of EMBL GEMs Tepidicaulis marinus MA2, a genome-scale metabolic model of Tepidicaulis marinus MA2. It holds 10 reactions and 5 genes.
The model file names no subsystems; reactions are grouped by the subsystem or pathway that their identifiers have in BiGG, VMH, KEGG or MetaCyc, so a group may be only a fragment of its pathway.

1. Glycolaldehyde dehydrogenase, EC 1.2.1.21
   Glycolaldehyde + H2O + NAD+ → Glycolate + 2 H+ + NADH  (cytosol)

2. Methylenetetrahydrofolate dehydrogenase (NADP), EC 1.5.1.5
   5,10-Methylenetetrahydrofolate + NADP+ ⇌ 5,10-Methenyltetrahydrofolate + NADPH  (cytosol)
   Genes: WP_045443680.1

3. Methenyltetrahydrofolate cyclohydrolase, EC 3.5.4.9
   H2O + 5,10-Methenyltetrahydrofolate ⇌ 10-Formyltetrahydrofolate + H+  (cytosol)
   Genes: WP_045443680.1

4. Tetrahydrofolate aminomethyltransferase, EC 2.1.2.10
   H2O + 5,10-Methenyltetrahydrofolate → 5-Formyltetrahydrofolate + H+  (cytosol)
   Genes: WP_045442798.1

5. Aminomethyltransferase, EC 2.1.2.10
   5-Formyltetrahydrofolate + H+ → H2O + 5,10-Methenyltetrahydrofolate  (cytosol)
   Genes: WP_052379542.1

6. 5 formethyltetrahydrofolate cyclo ligase, EC 6.3.3.2
   5-Formyltetrahydrofolate + ATP → ADP + 5,10-Methenyltetrahydrofolate + Phosphate  (cytosol)
   Genes: WP_052379542.1

7. 5-Formyltetrahydrofolate, EC 2.1.2.5
   5-Formyltetrahydrofolate + L-Glutamate + H+ → 5,6,7,8-Tetrahydrofolate + N-Formyl-L-glutamate  (cytosol)

8. Methylenetetrahydrofolate dehydrogenase  NAD, EC 1.5.1.15
   5,10-Methylenetetrahydrofolate + NAD+ → 5,10-Methenyltetrahydrofolate + NADH  (cytosol)
   Genes: WP_045446902.1

9. 5,10-methylenetetrahydrofolate reductase (NADH), EC 1.5.1.20
   2 H+ + 5,10-Methylenetetrahydrofolate + NADH → 5-Methyltetrahydrofolate + NAD+  (cytosol)
   Genes: WP_045449540.1

10. 5,10-methylenetetrahydrofolate reductase (NADH), EC 1.5.1.20
   H+ + 5,10-Methylenetetrahydrofolate + NADH → 5-Methyltetrahydrofolate + NAD+  (cytosol)
   Genes: WP_045449540.1